Xylan degradation in Paenibacillus faecis

Class: Glycan degradation. Proteins placed by automatic annotation (unreviewed entries).

Other members. Genes: FRY98_22935 (A0A5D0CN68), FRY98_19155 (A0A5D0CPU1), FRY98_02525 (A0A5D0D0U8)
